# Valine, leucine and isoleucine biosynthesis - Enterobacter chuandaensis
KEGG pathway echu00290
Organism: Enterobacter chuandaensis (Prokaryotes > Bacteria > Enterobacteria > Enterobacter)
Derived from the reference map by orthology, which does not show that the pathway is active here.
Only part of this genome's gene assignments is listed here.
Class: Metabolism > Amino acid metabolism

Valine/isoleucine biosynthesis, pyruvate => valine / 2-oxobutanoate => isoleucine (module M00019, complete in this genome):
(1) Pyruvate => (S)-2-Acetolactate. (S)-2-Acetolactate + CO2 <=> 2 Pyruvate (R00226, EC 2.2.1.6). Catalysed by acetolactate synthase I/II/III large subunit: ilvB (RQP59_00175), ilvI (RQP59_04050), alsS (RQP59_06015), ilvG (RQP59_22945); acetolactate synthase I/III small subunit: ilvN (RQP59_00180), ilvN (RQP59_04055); acetolactate synthase II small subunit: ilvM (RQP59_22940).
(2) (S)-2-Acetolactate <=> 3-Hydroxy-3-methyl-2-oxobutanoic acid (R05071, EC 1.1.1.86). Catalysed by ketol-acid reductoisomerase: ilvC (RQP59_22915).
(3) 3-Hydroxy-3-methyl-2-oxobutanoic acid <=> (R)-2,3-Dihydroxy-3-methylbutanoate. (R)-2,3-Dihydroxy-3-methylbutanoate + NADP+ <=> 3-Hydroxy-3-methyl-2-oxobutanoic acid + NADPH + H+ (R04440, EC 1.1.1.86). Catalysed by ketol-acid reductoisomerase: ilvC.
  Alternative to steps 2-3: (S)-2-Acetolactate => (R)-2,3-Dihydroxy-3-methylbutanoate. (R)-2,3-Dihydroxy-3-methylbutanoate + NADP+ <=> (S)-2-Acetolactate + NADPH + H+ (R04439, EC 1.1.1.86). Catalysed by ketol-acid reductoisomerase: ilvC.
(4) (R)-2,3-Dihydroxy-3-methylbutanoate => 3-Methyl-2-oxobutanoic acid. (R)-2,3-Dihydroxy-3-methylbutanoate <=> 3-Methyl-2-oxobutanoic acid + H2O (R04441, EC 4.2.1.9). Catalysed by dihydroxy-acid dehydratase: ilvD (RQP59_22930).
(5) 3-Methyl-2-oxobutanoic acid => L-Valine. L-Valine + 2-Oxoglutarate <=> 3-Methyl-2-oxobutanoic acid + L-Glutamate (R01214, EC 2.6.1.42). Catalysed by branched-chain amino acid aminotransferase: ilvE (RQP59_22935).
(6) New starting compound: 2-Oxobutanoate => (S)-2-Aceto-2-hydroxybutanoate. Pyruvate + 2-Oxobutanoate <=> (S)-2-Aceto-2-hydroxybutanoate + CO2 (R08648, EC 2.2.1.6). Catalysed by acetolactate synthase I/II/III large subunit: ilvB, ilvI, alsS, ilvG; acetolactate synthase I/III small subunit: ilvN; acetolactate synthase II small subunit: ilvM.
(7) (S)-2-Aceto-2-hydroxybutanoate <=> (R)-3-Hydroxy-3-methyl-2-oxopentanoate (R05069, EC 1.1.1.86). Catalysed by ketol-acid reductoisomerase: ilvC.
(8) (R)-3-Hydroxy-3-methyl-2-oxopentanoate <=> (R)-2,3-Dihydroxy-3-methylpentanoate. (R)-2,3-Dihydroxy-3-methylpentanoate + NADP+ <=> (R)-3-Hydroxy-3-methyl-2-oxopentanoate + NADPH + H+ (R05068, EC 1.1.1.86). Catalysed by ketol-acid reductoisomerase: ilvC.
(9) (R)-2,3-Dihydroxy-3-methylpentanoate => (S)-3-Methyl-2-oxopentanoic acid. (R)-2,3-Dihydroxy-3-methylpentanoate <=> (S)-3-Methyl-2-oxopentanoic acid + H2O (R05070, EC 4.2.1.9). Catalysed by dihydroxy-acid dehydratase: ilvD.
(10) (S)-3-Methyl-2-oxopentanoic acid => L-Isoleucine. L-Isoleucine + 2-Oxoglutarate <=> (S)-3-Methyl-2-oxopentanoic acid + L-Glutamate (R02199, EC 2.6.1.42). Catalysed by branched-chain amino acid aminotransferase: ilvE.

Leucine biosynthesis, 2-oxoisovalerate => 2-oxoisocaproate (module M00432, complete in this genome):
(1) 3-Methyl-2-oxobutanoic acid + Acetyl-CoA => alpha-Isopropylmalate. alpha-Isopropylmalate + CoA <=> Acetyl-CoA + 3-Methyl-2-oxobutanoic acid + H2O (R01213, EC 2.3.3.13). Catalysed by 2-isopropylmalate synthase: leuA (RQP59_04040), leuA (RQP59_18315).
(2) alpha-Isopropylmalate <=> (2R,3S)-3-Isopropylmalate. alpha-Isopropylmalate <=> 2-Isopropylmaleate + H2O (R03968, EC 4.2.1.33). Catalysed by 3-isopropylmalate/(R)-2-methylmalate dehydratase large subunit: leuC (RQP59_04030); 3-isopropylmalate/(R)-2-methylmalate dehydratase small subunit: leuD (RQP59_04025). Then: (2R,3S)-3-Isopropylmalate <=> 2-Isopropylmaleate + H2O (R04001, EC 4.2.1.33). Catalysed by 3-isopropylmalate/(R)-2-methylmalate dehydratase large subunit: leuC; 3-isopropylmalate/(R)-2-methylmalate dehydratase small subunit: leuD.
(3) (2R,3S)-3-Isopropylmalate => 4-Methyl-2-oxopentanoate. (2R,3S)-3-Isopropylmalate + NAD+ <=> (2S)-2-Isopropyl-3-oxosuccinate + NADH + H+ (R04426, EC 1.1.1.85). Catalysed by 3-isopropylmalate dehydrogenase: leuB (RQP59_04035). Then: 4-Methyl-2-oxopentanoate + CO2 <=> (2S)-2-Isopropyl-3-oxosuccinate (R01652). Non-enzymatic.

Isoleucine biosynthesis, pyruvate => 2-oxobutanoate (module M00535, partly present):
(1) Pyruvate => (R)-2-Methylmalate. Reaction R07399.
(2) (R)-2-Methylmalate => 2-Methylmaleate. (R)-2-Methylmalate <=> 2-Methylmaleate + H2O (R03896, EC 4.2.1.35). Catalysed by 3-isopropylmalate/(R)-2-methylmalate dehydratase large subunit: leuC; 3-isopropylmalate/(R)-2-methylmalate dehydratase small subunit: leuD.
(3) 2-Methylmaleate => D-erythro-3-Methylmalate. 2-Methylmaleate + H2O <=> D-erythro-3-Methylmalate (R03898, EC 4.2.1.35). Catalysed by 3-isopropylmalate/(R)-2-methylmalate dehydratase large subunit: leuC; 3-isopropylmalate/(R)-2-methylmalate dehydratase small subunit: leuD.
(4) D-erythro-3-Methylmalate => 2-Oxobutanoate. 2-Oxobutanoate + CO2 + NADH + H+ <=> D-erythro-3-Methylmalate + NAD+ (R00994, EC 1.1.1.85). Catalysed by 3-isopropylmalate dehydrogenase: leuB.

Further reactions:
  L-Threonine => 2-Oxobutanoate. L-Threonine <=> 2-Oxobutanoate + Ammonia (R00996, EC 4.3.1.19). Catalysed by threonine dehydratase: tdcB (RQP59_20585), ilvA (RQP59_22925).
  3-Methyl-2-oxobutanoic acid <=> L-Valine. L-Valine + Pyruvate <=> 3-Methyl-2-oxobutanoic acid + L-Alanine (R01215, EC 2.6.1.66). Catalysed by valine--pyruvate aminotransferase: avtA (RQP59_00820); alanine-synthesizing transaminase: alaA (RQP59_16560).
  L-Leucine <=> 4-Methyl-2-oxopentanoate. L-Leucine + 2-Oxoglutarate <=> 4-Methyl-2-oxopentanoate + L-Glutamate (R01090, EC 2.6.1.42). Catalysed by branched-chain amino acid aminotransferase: ilvE.

Modules complete in this genome:
  Valine/isoleucine biosynthesis, pyruvate => valine / 2-oxobutanoate => isoleucine (M00019)
  Isoleucine biosynthesis, threonine => 2-oxobutanoate => isoleucine (M00570)
  Leucine biosynthesis, 2-oxoisovalerate => 2-oxoisocaproate (M00432)
